A KEGG organism pathway
Organism: Clostridium autoethanogenum (Prokaryotes > Bacteria > Clostridia > Clostridium)
Genes are placed on KEGG's reference pathway by orthology. The organism may not use every step.

## Reaction sequence 1
1. Tetrahydrofolate <=> 5,10-Methylenetetrahydrofolate. 5,10-Methylenetetrahydrofolate + Glycine + H2O <=> Tetrahydrofolate + L-Serine (R00945, EC 2.1.2.1). Catalysed by glycine hydroxymethyltransferase: CAETHG_3241.
2. 5,10-Methylenetetrahydrofolate <=> 5,10-Methenyltetrahydrofolate. 5,10-Methylenetetrahydrofolate + NADP+ <=> 5,10-Methenyltetrahydrofolate + NADPH (R01220, EC 1.5.1.5). Catalysed by methylenetetrahydrofolate dehydrogenase (NADP+) / methenyltetrahydrofolate cyclohydrolase: CAETHG_1616.
3. 5,10-Methenyltetrahydrofolate <=> 10-Formyltetrahydrofolate. 5,10-Methenyltetrahydrofolate + H2O <=> 10-Formyltetrahydrofolate + H+ (R01655, EC 3.5.4.9). Catalysed by methylenetetrahydrofolate dehydrogenase (NADP+) / methenyltetrahydrofolate cyclohydrolase: CAETHG_1616; methenyltetrahydrofolate cyclohydrolase: CAETHG_0230, CAETHG_1617.
4. 10-Formyltetrahydrofolate <=> Tetrahydrofolate. Tetrahydrofolate + Formate + ATP <=> ADP + Orthophosphate + 10-Formyltetrahydrofolate (R00943, EC 6.3.4.3). Catalysed by formate--tetrahydrofolate ligase: CAETHG_1618.

## Further reactions
- 5-Methyltetrahydrofolate <=> Tetrahydrofolate. 5-Methyltetrahydrofolate + L-Homocysteine <=> Tetrahydrofolate + L-Methionine (R00946, EC 2.1.1.13). Catalysed by 5-methyltetrahydrofolate--homocysteine methyltransferase: CAETHG_2755.
- Tetrahydrofolate <=> 5,10-Methylenetetrahydrofolate. [Protein]-S8-aminomethyldihydrolipoyllysine + Tetrahydrofolate <=> Dihydrolipoylprotein + 5,10-Methylenetetrahydrofolate + Ammonia (R04125, EC 2.1.2.10). Catalysed by glycine cleavage system T protein (aminomethyltransferase): gcvT (CAETHG_0476).
- Dihydrofolate <=> Tetrahydrofolate. Tetrahydrofolate + NAD+ <=> Dihydrofolate + NADH + H+ (R00936, EC 1.5.1.3). Catalysed by dihydrofolate reductase: CAETHG_0509.
- Dihydrofolate <=> Tetrahydrofolate. Tetrahydrofolate + NADP+ <=> Dihydrofolate + NADPH + H+ (R00939, EC 1.5.1.3). Catalysed by dihydrofolate reductase: CAETHG_0509.
- 5,10-Methylenetetrahydrofolate => 5-Methyltetrahydrofolate. 5-Methyltetrahydrofolate + NAD+ <=> 5,10-Methylenetetrahydrofolate + NADH + H+ (R07168, EC 1.5.1.54). Catalysed by methylenetetrahydrofolate reductase (NADH): CAETHG_1614.
- 5,10-Methenyltetrahydrofolate => Folinic acid. Folinic acid <=> 5,10-Methenyltetrahydrofolate + H2O (R02300, EC 2.1.2.10). Catalysed by glycine cleavage system T protein (aminomethyltransferase): gcvT.
- Folinic acid => 5,10-Methenyltetrahydrofolate. ATP + Folinic acid + H+ <=> ADP + Orthophosphate + 5,10-Methenyltetrahydrofolate (R02301, EC 6.3.3.2). Catalysed by glutamate formiminotransferase / 5-formyltetrahydrofolate cyclo-ligase: ftcD (CAETHG_0237); 5-formyltetrahydrofolate cyclo-ligase: CAETHG_0286.
- 5-Formiminotetrahydrofolate <=> Tetrahydrofolate. 5-Formiminotetrahydrofolate + L-Glutamate <=> Tetrahydrofolate + N-Formimino-L-glutamate (R02287, EC 2.1.2.5). Catalysed by glutamate formiminotransferase / 5-formyltetrahydrofolate cyclo-ligase: ftcD.
- 5,10-Methenyltetrahydrofolate => Tetrahydrofolate. 5'-Phosphoribosylglycinamide + 5,10-Methenyltetrahydrofolate + H2O <=> 5'-Phosphoribosyl-N-formylglycinamide + Tetrahydrofolate (R04326, EC 2.1.2.2). Catalysed by phosphoribosylglycinamide formyltransferase 1: purN (CAETHG_2952).
- Folinic acid => Tetrahydrofolate. Folinic acid + L-Glutamate <=> Tetrahydrofolate + N-Formyl-L-glutamate (R03189, EC 2.1.2.5). Catalysed by glutamate formiminotransferase / 5-formyltetrahydrofolate cyclo-ligase: ftcD.
- 10-Formyltetrahydrofolate => Tetrahydrofolate. L-Methionyl-tRNA + 10-Formyltetrahydrofolate <=> Tetrahydrofolate + N-Formylmethionyl-tRNA (R03940, EC 2.1.2.9). Catalysed by methionyl-tRNA formyltransferase: fmt (CAETHG_3339).
- 10-Formyltetrahydrofolate <=> Tetrahydrofolate. 10-Formyltetrahydrofolate + 5'-Phosphoribosylglycinamide <=> Tetrahydrofolate + 5'-Phosphoribosyl-N-formylglycinamide (R04325, EC 2.1.2.2). Catalysed by phosphoribosylglycinamide formyltransferase 1: purN.
- 10-Formyltetrahydrofolate <=> Tetrahydrofolate. 10-Formyltetrahydrofolate + 1-(5'-Phosphoribosyl)-5-amino-4-imidazolecarboxamide <=> Tetrahydrofolate + 1-(5'-Phosphoribosyl)-5-formamido-4-imidazolecarboxamide (R04560, EC 2.1.2.3). Catalysed by phosphoribosylaminoimidazolecarboxamide formyltransferase / IMP cyclohydrolase: CAETHG_0319, purH (CAETHG_2953).
- Folate => Tetrahydrofolate. Tetrahydrofolate + 2 NAD+ <=> Folate + 2 NADH + 2 H+ (R00937, EC 1.5.1.3). Catalysed by dihydrofolate reductase: CAETHG_0509.
- Folate => Tetrahydrofolate. Tetrahydrofolate + 2 NADP+ <=> Folate + 2 NADPH + 2 H+ (R00940, EC 1.5.1.3). Catalysed by dihydrofolate reductase: CAETHG_0509.
- Folate <=> Dihydrofolate. Dihydrofolate + NAD+ <=> Folate + NADH + H+ (R02235, EC 1.5.1.3). Catalysed by dihydrofolate reductase: CAETHG_0509.
- Folate <=> Dihydrofolate. Dihydrofolate + NADP+ <=> Folate + NADPH + H+ (R02236, EC 1.5.1.3). Catalysed by dihydrofolate reductase: CAETHG_0509.

This pathway is One carbon pool by folate - Clostridium autoethanogenum.
KEGG pathway cah00670
Class: Metabolism > Metabolism of cofactors and vitamins

## Modules complete in this genome
- C1-unit interconversion, prokaryotes (M00140)
- Glycine cleavage system (M00621)
